A KEGG organism pathway
Organism: Macrococcus psychrotolerans (Prokaryotes > Bacteria > Bacilli > Macrococcus)
Derived from the reference map by orthology, which does not show that the pathway is active here.
Only part of this genome's gene assignments is listed here.

[Interactions and regulation (reference wiring, genes placed by orthology)]
* Orthophosphate is linked to the complex of pstB + pstA + pstC (relation type not given).
* Teichoic acid is linked to tagH/QA539_03720 [tagH]/QA539_08495 [tagH] (relation type not given).
* Spermidine/Putrescine is linked to the complex of QA539_03950 [potA] + QA539_03955 [potB] (relation type not given).
* Molybdate is linked to modA (relation type not given).
* L-Cystine is linked to the complex of QA539_07405 [tcyC] + QA539_07415 [tcyA] (relation type not given).
* L-Arginine/L-Lysine/L-Histidine is linked to QA539_08275 [artR] (relation type not given).
* Betaine/Choline/L-Proline is linked to QA539_02645 [opuA]/QA539_07650 [opuA] (relation type not given).
* D-Methionine is linked to QA539_02370 [metQ]/QA539_03005 [metQ] (relation type not given).
* Manganese is linked to QA539_00570 [mntA] (relation type not given).
* Zinc cation is linked to QA539_06280 [znuC] (relation type not given).
* AI-2/D-Ribose/D-Xylose is linked to the complex of QA539_01970 [rbsA] + rbsC + QA539_01980 [rbsB] (relation type not given).
* Biotin is linked to QA539_00775 [bioY] (relation type not given).
* Biotin is linked to QA539_00775 [bioY] (relation type not given).
* sn-Glycerol 3-phosphate is linked to QA539_02095 [ugpC] (relation type not given).

[Genes]
* modA (QA539_00595): molybdate transport system substrate-binding protein [K02020]
* pstB (QA539_06225): (GenBank) phosphate ABC transporter ATP-binding protein PstB [K02036; EC 7.3.2.1]
* pstC (QA539_06235): phosphate transport system permease protein [K02037]
* pstA (QA539_06230): phosphate transport system permease protein [K02038]
* QA539_02370: MetQ/NlpA family ABC transporter substrate-binding protein [K02073]
* QA539_03005: MetQ/NlpA family ABC transporter substrate-binding protein [K02073]
* QA539_07415: amino acid ABC transporter substrate-binding protein [K02424]
* QA539_00775: biotin transporter BioY [K03523]
* QA539_02095: ABC transporter ATP-binding protein [K05816; EC 7.6.2.10]
* QA539_02645: ABC transporter ATP-binding protein [K05847; EC 7.6.2.9]
* QA539_07650: betaine/proline/choline family ABC transporter ATP-binding protein [K05847; EC 7.6.2.9]
* rbsD (QA539_01965): (GenBank) D-ribose pyranase [K06726; EC 5.4.99.62]
* tagH (QA539_03250): (GenBank) teichoic acids export ABC transporter ATP-binding subunit TagH [K09693; EC 7.5.2.4]
* QA539_03720: ABC transporter ATP-binding protein [K09693; EC 7.5.2.4]
* QA539_08495: ATP-binding cassette domain-containing protein [K09693; EC 7.5.2.4]
* QA539_06280: metal ABC transporter ATP-binding protein [K09817; EC 7.2.2.20]
* QA539_07405: amino acid ABC transporter ATP-binding protein [K10010; EC 7.4.2.1]
* QA539_01980: D-ribose ABC transporter substrate-binding protein [K10439]
* rbsC (QA539_01975): ribose transport system permease protein [K10440]
* QA539_01970: sugar ABC transporter ATP-binding protein [K10441; EC 7.5.2.7]
* QA539_03955: ABC transporter permease [K11071]
* QA539_03950: ABC transporter ATP-binding protein [K11072; EC 7.6.2.11]
* QA539_02510: ABC transporter transmembrane domain-containing protein [K16013]
* QA539_00570: metal ABC transporter ATP-binding protein [K19973; EC 7.2.2.5]
* QA539_08275: amino acid ABC transporter ATP-binding protein [K23060; EC 7.4.2.1]

Name of this pathway: ABC transporters - Macrococcus psychrotolerans
KEGG pathway mpsh02010
Class: Environmental Information Processing > Membrane transport

The ATP-binding cassette (ABC) transporters form one of the largest known protein families, and are widespread in bacteria, archaea, and eukaryotes. They couple ATP hydrolysis to active transport of a wide variety of substrates such as ions, sugars, lipids, sterols, peptides, proteins, and drugs. The structure of a prokaryotic ABC transporter usually consists of three components; typically two integral membrane proteins each having six transmembrane segments, two peripheral proteins that bind and hydrolyze ATP, and a periplasmic (or lipoprotein) substrate-binding protein. Many of the genes for the three components form operons as in fact observed in many bacterial and archaeal genomes. On the other hand, in a typical eukaryotic ABC transporter, the membrane spanning protein and the ATP-binding protein are fused, forming a multi-domain protein with the membrane-spanning domain (MSD) and the nucleotide-binding domain (NBD).
